Methylglyoxal degradation in Chromatium okenii

Class: Secondary metabolite metabolism. Proteins placed by automatic annotation (unreviewed entries).

Sub-pathway: (R)-lactate from methylglyoxal
Step 2 of 2: hydroxyacylglutathione hydrolase (EC 3.1.2.6). Genes: gloB (CXB77_03455, A0A2S7XTI2)
  an S-(2-hydroxyacyl)glutathione + H2O = a 2-hydroxy carboxylate + glutathione + H(+) [RHEA:21864]
